Complex: Predicted complex APPL1-APPL2-DOCK10-DOCK9 and others
Organism: Homo sapiens
Complex Portal accession: CPX-10879

Components:
1. GIPC1 (PDZ domain-containing protein GIPC1, UniProt O14908)
2. APPL2 (DCC-interacting protein 13-beta, UniProt Q8NEU8)
3. GIPC3 (PDZ domain-containing protein GIPC3, UniProt Q8TF64)
4. DOCK10 (Dedicator of cytokinesis protein 10, UniProt Q96BY6)
5. MS4A10 (Membrane-spanning 4-domains subfamily A member 10, UniProt Q96PG2)
6. DOCK9 (Dedicator of cytokinesis protein 9, UniProt Q9BZ29)
7. SH3BP4 (SH3 domain-binding protein 4, UniProt Q9P0V3)
8. APPL1 (DCC-interacting protein 13-alpha, UniProt Q9UKG1)

hu.MAP: huMAP3_13139.1
Evidence: machine learning method evidence used in automatic assertion (ECO:0008004)